Propanoate metabolism in unclassified Ruminococcus (metagenomic species pangenome msp_0322)
Subsystem of Gut microbiome atlas model msp_0322, a genome-scale metabolic model of unclassified Ruminococcus (metagenomic species pangenome msp_0322). It holds 7 reactions.
The model file names no subsystems; reactions are grouped by the subsystem or pathway that their identifiers have in BiGG, VMH, KEGG or MetaCyc, so a group may be only a fragment of its pathway.

reaction | equation | compartment | EC | gene rule | PMID
Propinol adenylate:CoA ligase (AMP-forming) | CoA + Propionyladenylate => AMP + Propionyl-CoA | cytosol | 6.2.1.1, 6.2.1.17 | - | -
acetyl-CoA:phosphate acetyltransferase | Phosphate + H+ + Propionyl-CoA <=> CoA + Propionyl phosphate | cytosol | 2.3.1.8 | - | -
ATP:acetate phosphotransferase | ADP + Propionyl phosphate => ATP + H+ + Propionate | cytosol | 2.7.2.1, 2.7.2.15 | - | -
2-oxobutanoate:ferredoxin 2-oxidoreductase (CoA-propanoylating) | CoA + 2-Oxobutyrate + 2 Oxidizedferredoxin <=> CO2 + 2 H+ + Propionyl-CoA + 2 Reducedferredoxin | cytosol | 1.2.7.1, 1.2.7.2 | - | -
Glycerone-phosphate phospho-lyase | Glycerone-phosphate => Phosphate + H+ + 2-Oxopropanal | cytosol | 4.2.3.3 | - | -
Propanoate:CoA ligase (AMP-forming) | PPi + Propionyladenylate => ATP + H+ + Propionate | cytosol | 6.2.1.1, 6.2.1.17 | - | -
Propane-1,2-diol:NAD+ oxidoreductase | NADH + H+ + L-Lactaldehyde => NAD + 1,2-Propanediol | cytosol | 1.1.1.77 | - | -